Organism: Populus alba x Populus glandulosa

Ligands in cell-cell communication lists:
1. Pag.A01G002374.8.v3.1: listed by PlantPhoneDB; from orthologs
2. Pag.A01G002374.9.v3.1: listed by PlantPhoneDB; from orthologs
3. Pag.A02G000554.1.v3.1: listed by PlantPhoneDB; from orthologs
4. Pag.A02G000759.1.v3.1: listed by PlantPhoneDB; from orthologs
5. Pag.A02G000759.2.v3.1: listed by PlantPhoneDB; from orthologs
6. Pag.A05G002437.1.v3.1: listed by PlantPhoneDB; from orthologs
7. Pag.A08G000285.1.v3.1: listed by PlantPhoneDB; from orthologs
8. Pag.A08G000359.6.v3.1: listed by PlantPhoneDB; from orthologs
9. Pag.A08G000359.7.v3.1: listed by PlantPhoneDB; from orthologs
10. Pag.A08G001129.2.v3.1: listed by PlantPhoneDB; from orthologs
11. Pag.A08G001129.3.v3.1: listed by PlantPhoneDB; from orthologs
12. Pag.A09G000631.1.v3.1: listed by PlantPhoneDB; from orthologs
13. Pag.A09G000631.3.v3.1: listed by PlantPhoneDB; from orthologs
14. Pag.A14G001334.1.v3.1: listed by PlantPhoneDB; from orthologs
15. Pag.A14G001334.2.v3.1: listed by PlantPhoneDB; from orthologs
16. Pag.A15G001394.1.v3.1: listed by PlantPhoneDB; from orthologs
17. Pag.A16G000711.1.v3.1: listed by PlantPhoneDB; from orthologs
18. Pag.A17G000290.1.v3.1: listed by PlantPhoneDB; from orthologs
19. Pag.A17G000290.2.v3.1: listed by PlantPhoneDB; from orthologs
20. Pag.A18G001120.2.v3.1: listed by PlantPhoneDB; from orthologs
21. Pag.B01G002175.8.v3.1: listed by PlantPhoneDB; from orthologs
22. Pag.B01G002175.9.v3.1: listed by PlantPhoneDB; from orthologs
23. Pag.B05G002448.1.v3.1: listed by PlantPhoneDB; from orthologs
24. Pag.B08G000243.1.v3.1: listed by PlantPhoneDB; from orthologs
25. Pag.B08G001074.4.v3.1: listed by PlantPhoneDB; from orthologs
26. Pag.B08G001317.2.v3.1: listed by PlantPhoneDB; from orthologs
27. Pag.B09G000624.1.v3.1: listed by PlantPhoneDB; from orthologs
28. Pag.B09G000624.2.v3.1: listed by PlantPhoneDB; from orthologs
29. Pag.B12G000530.1.v3.1: listed by PlantPhoneDB; from orthologs
30. Pag.B14G001262.1.v3.1: listed by PlantPhoneDB; from orthologs
31. Pag.B14G001262.2.v3.1: listed by PlantPhoneDB; from orthologs
32. Pag.B16G000735.1.v3.1: listed by PlantPhoneDB; from orthologs
33. Pag.B16G001014.5.v3.1: listed by PlantPhoneDB; from orthologs
34. Pag.B17G000200.1.v3.1: listed by PlantPhoneDB; from orthologs

Receptor: Pag.B05G001361.1.v3.1